Organism: Petunia axillaris
Source: MapMan bin assignment (PLAZA 5.0)

Genes assigned to this bin (4):
Peaxi162Scf00088g00162, Peaxi162Scf00295g00014, Peaxi162Scf00502g00082, Peaxi162Scf00660g00117

MapMan bin: RNA biosynthesis > DNA-dependent RNA polymerase (Pol) complexes > Pol I-V shared regulatory components > subunit 5
Identifier: 15.1.6.3
Parent bin: RNA biosynthesis > DNA-dependent RNA polymerase (Pol) complexes > Pol I-V shared regulatory components
